EMBL GEMs Azotobacter vinelandii CA: Purine and Pyrimidine Biosynthesis
Organism: Azotobacter vinelandii CA
21 reactions and 21 genes.
The model file names no subsystems; reactions are grouped by the subsystem or pathway that their identifiers have in BiGG, VMH, KEGG or MetaCyc, so a group may be only a fragment of its pathway.

1. Adenylosuccinate synthase, EC 6.3.4.4
   L-Aspartate + GTP + IMP => N6-(1,2-Dicarboxyethyl)-AMP + GDP + 2 H+ + Phosphate  (cytosol)
   Genes: ACZ5DL_RS20040 [WP_012699431_1]

2. Adenylsuccinate lyase, EC 4.3.2.2
   N6-(1,2-Dicarboxyethyl)-AMP <=> AMP + Fumarate  (cytosol)
   Genes: purB [WP_041807232_1]

3. Adenylosuccinate lyase, EC 4.3.2.2
   (S)-2-[5-Amino-1-(5-phospho-D-ribosyl)imidazole-4-carboxamido]succinate <=> 5-Amino-1-(5-Phospho-D-ribosyl)imidazole-4-carboxamide + Fumarate  (cytosol)
   Genes: purB [WP_041807232_1]

4. Phosphoribosylaminoimidazolecarboxamide formyltransferase, EC 2.1.2.3
   10-Formyltetrahydrofolate + 5-Amino-1-(5-Phospho-D-ribosyl)imidazole-4-carboxamide <=> 5-Formamido-1-(5-phospho-D-ribosyl)imidazole-4-carboxamide + 5,6,7,8-Tetrahydrofolate  (cytosol)
   Genes: purH [WP_012699364_1]

5. IMP cyclohydrolase, EC 3.5.4.10
   H2O + IMP <=> 5-Formamido-1-(5-phospho-D-ribosyl)imidazole-4-carboxamide  (cytosol)
   Genes: purH [WP_012699364_1]

6. Phosphoribosylglycinamide formyltransferase, EC 2.1.2.2
   10-Formyltetrahydrofolate + N1-(5-Phospho-D-ribosyl)glycinamide <=> N2-Formyl-N1-(5-phospho-D-ribosyl)glycinamide + H+ + 5,6,7,8-Tetrahydrofolate  (cytosol)
   Genes: purN [WP_012702211_1]

7. Phosphoribosylformylglycinamidine synthase, EC 6.3.5.3
   ATP + N2-Formyl-N1-(5-phospho-D-ribosyl)glycinamide + L-Glutamine + H2O => ADP + 2-(Formamido)-N1-(5-phospho-D-ribosyl)acetamidine + L-Glutamate + H+ + Phosphate  (cytosol)
   Genes: purL [WP_012702480_1]

8. Phosphoribosylaminoimidazole synthase, EC 6.3.3.1
   ATP + 2-(Formamido)-N1-(5-phospho-D-ribosyl)acetamidine => ADP + 5-amino-1-(5-phospho-D-ribosyl)imidazole + 2 H+ + Phosphate  (cytosol)
   Genes: purM [WP_012702210_1]

9. Aspartate carbamoyltransferase, EC 2.1.3.2
   L-Aspartate + Carbamoyl phosphate => N-Carbamoyl-L-aspartate + H+ + Phosphate  (cytosol)
   Genes: ACZ5DL_RS22090 [WP_012699000_1]

10. Dihydroorotase, EC 3.5.2.3
   (S)-Dihydroorotate + H2O <=> N-Carbamoyl-L-aspartate + H+  (cytosol)
   Genes: ACZ5DL_RS22095 [WP_012698999_1] or pyrC [WP_012700043_1]

11. CTP synthase (glutamine), EC 6.3.4.2
   ATP + L-Glutamine + H2O + UTP => ADP + CTP + L-Glutamate + 2 H+ + Phosphate  (cytosol)
   Genes: pyrG [WP_012702396_1]

12. Dihydoorotic acid dehydrogenase  irreversible, EC 1.3.99.11
   (S)-Dihydroorotate + O2 => Hydrogen peroxide + Orotate  (cytosol)
   Genes: ACZ5DL_RS14790 [WP_012700511_1]

13. Orotate phosphoribosyltransferase, EC 2.4.2.10
   Orotidine 5'-phosphate + Diphosphate <=> Orotate + 5-Phospho-alpha-D-ribose 1-diphosphate  (cytosol)
   Genes: pyrE [WP_012698976_1]

14. Glutamine phosphoribosyldiphosphate amidotransferase, EC 2.4.2.14
   L-Glutamine + H2O + 5-Phospho-alpha-D-ribose 1-diphosphate => L-Glutamate + Diphosphate + 5-Phospho-beta-D-ribosylamine  (cytosol)
   Genes: purF [WP_012701944_1]

15. Phosphoribosylglycinamide synthase, EC 6.3.4.13
   ATP + Glycine + 5-Phospho-beta-D-ribosylamine <=> ADP + N1-(5-Phospho-D-ribosyl)glycinamide + H+ + Phosphate  (cytosol)
   Genes: purD [WP_012699363_1]

16. GAR transformylase-T, EC 2.1.2.-
   ATP + Formate + N1-(5-Phospho-D-ribosyl)glycinamide => ADP + N2-Formyl-N1-(5-phospho-D-ribosyl)glycinamide + H+ + Phosphate  (cytosol)
   Genes: purT [WP_012702475_1]

17. IMP dehydrogenase, EC 1.1.1.205
   H2O + IMP + Nicotinamide adenine dinucleotide => H+ + Nicotinamide adenine dinucleotide - reduced + Xanthosine 5'-phosphate  (cytosol)
   Genes: ACZ5DL_RS12030 [WP_012701062_1] or guaB [WP_012702487_1]

18. GMP synthase, EC 6.3.5.2
   ATP + Ammonium + Xanthosine 5'-phosphate => AMP + GMP + 2 H+ + Diphosphate  (cytosol)
   Genes: ACZ5DL_RS08100 [WP_012701854_1]

19. GMP synthase, EC 6.3.5.2
   ATP + L-Glutamine + H2O + Xanthosine 5'-phosphate => AMP + L-Glutamate + GMP + 2 H+ + Diphosphate  (cytosol)
   Genes: ACZ5DL_RS08100 [WP_012701854_1] or guaA [WP_012702486_1]

20. Orotidine-5'-phosphate decarboxylase, EC 4.1.1.23
   H+ + Orotidine 5'-phosphate => CO2 + UMP  (cytosol)
   Genes: pyrF [WP_012700156_1]

21. Phosphoribosylaminoimidazolesuccinocarboxamide synthase, EC 6.3.2.6
   5-amino-1-(5-phospho-D-ribosyl)imidazole-4-carboxylate + L-Aspartate + ATP => (S)-2-[5-Amino-1-(5-phospho-D-ribosyl)imidazole-4-carboxamido]succinate + ADP + H+ + Phosphate  (cytosol)
   Genes: ACZ5DL_RS07085 [WP_012702061_1]

Genes: purB, ACZ5DL_RS20040, purH, ACZ5DL_RS22090, pyrG, ACZ5DL_RS14790, ACZ5DL_RS22095, pyrC, purN, purT, purF, ACZ5DL_RS08100, guaA, ACZ5DL_RS12030, guaB, pyrF, pyrE, purD, purM, ACZ5DL_RS07085, purL